Root angle formation: elongation and curvature response

Organism: Vigna unguiculata
Source: Plant Reactome R-VUN-9916190; GO: gravitropism (GO:0009630)

Inferred computationally, by protein orthology, from the curated rice pathway; names of forms and residue numbers follow that pathway's proteins.

Parent pathway: Root gravitropism
Sub-pathways:
- Reactive oxygen species (ROS) homeostasis

Steps (the source gives no order; links and order are inferred where one step's product is used by another):

1. transport of OsEGT2 from cytosol to nucleus
Vigun08g215900.v1.2 [cytosol] => Vigun08g215900.v1.2 [nucleoplasm]
Leads to: step 2, step 3, step 4

2. Interaction between OsEGT2 and OsHMT
Vigun08g215900.v1.2 + Vigun07g259500.v1.2 => OsEGT2-OsHMT
Compartment: nucleoplasm
Where:
  OsEGT2-OsHMT = complex of Vigun08g215900.v1.2

3. Interaction between OsEGT2 and OsGXM
Vigun08g215900.v1.2 + Homologues of OsGXM => OsEGT2-OsGXM
Compartment: nucleoplasm
Where:
  Homologues of OsGXM = any of Vigun06g237400.v1.2, Vigun01g001400.v1.2
  OsEGT2-OsGXM = complex of Vigun08g215900.v1.2, Homologues of OsGXM

4. Oligomerization of OsEGT2
8 Vigun08g215900.v1.2 => EGT2TF complex
Compartment: nucleoplasm
Where:
  EGT2TF complex = complex of 8 Vigun08g215900.v1.2

5. Expression of OsDrAp2
Outputs: Homologues of OsDrAp2
Compartment: nucleoplasm
Where:
  Homologues of OsDrAp2 = any of Vigun11g019000.v1.2, Vigun01g015401.v1.2

6. phosphorylation of OsEGT2
Vigun08g215900.v1.2 + ATP => ADP + phospho-Vigun08g215900.v1.2 + H+
Compartment: cytosol
Catalysed by: CPK3 (Vigun05g100600.v1.2) [plasma membrane], obsolete calcium-dependent protein kinase activity
Where:
  phospho-Vigun08g215900.v1.2: with O-phospho-L-serine

7. cell wall loosening by expansins
Cell Wall Martix [plant-type cell wall] => XXXG xyloglucan [Golgi lumen] + (1,4-beta-D-glucan) [plant-type cell wall]
Catalysed by: Homologues of OsEXPA3 [extracellular region], structural constituent of cell wall
Where:
  XXXG xyloglucan = XXXG xylogulcan
  Homologues of OsEXPA3 = any of OsEXPA3 (Vigun01g204000.v1.2), OsEXPA3 (Vigun07g132900.v1.2)

8. Expression of OsEGT1
Outputs: OsEGT1 (Vigun08g014600.v1.2)
Compartment: nucleoplasm

Participating genes (sub-pathways included) (22): Vigun01g001400.v1.2, Vigun01g015401.v1.2, Vigun01g204000.v1.2, Vigun02g120400.v1.2, Vigun02g179200.v1.2, Vigun03g040400.v1.2, Vigun05g100600.v1.2, Vigun06g100500.v1.2, Vigun06g107500.v1.2, Vigun06g237400.v1.2, Vigun07g047400.v1.2, Vigun07g132900.v1.2, Vigun07g144900.v1.2, Vigun07g185500.v1.2, Vigun07g259500.v1.2, Vigun08g014600.v1.2, Vigun08g215900.v1.2, Vigun09g041500.v1.2, Vigun09g131100.v1.2, Vigun11g019000.v1.2, Vigun11g134800.v1.2, Vigun11g148500.v1.2
Oryza sativa Japonica Group genes: CPK13, CPK5, RBOHE, RBOHF